Pentose phosphate pathway in Pseudoxanthomonas dokdonensis

Class: Carbohydrate degradation. Proteins placed by automatic annotation (unreviewed entries).

Sub-pathway: D-ribose 5-phosphate from D-ribulose 5-phosphate (non-oxidative stage)
Step 1 of 1: ribose-5-phosphate isomerase (EC 5.3.1.6). Genes: rpiA (ABB29_07180, A0A0R0CU79)
  aldehydo-D-ribose 5-phosphate = D-ribulose 5-phosphate [RHEA:14657]

Sub-pathway: D-glyceraldehyde 3-phosphate and beta-D-fructose 6-phosphate from D-ribose 5-phosphate and D-xylulose 5-phosphate (non-oxidative stage)
Step 2 of 3: transaldolase (EC 2.2.1.2). Genes: ABB29_03055 (A0A0R0CP09)
  D-sedoheptulose 7-phosphate + D-glyceraldehyde 3-phosphate = D-erythrose 4-phosphate + beta-D-fructose 6-phosphate [RHEA:17053]

Sub-pathway: D-ribulose 5-phosphate from D-glucose 6-phosphate (oxidative stage)
Step 1 of 3: glucose-6-phosphate dehydrogenase (NADP(+)) (EC 1.1.1.49); glucose-6-phosphate dehydrogenase [NAD(P)(+)] (EC 1.1.1.363). Genes: zwf (ABB29_01190, A0A0R0D213)
  D-glucose 6-phosphate + NADP(+) = 6-phospho-D-glucono-1,5-lactone + NADPH + H(+) [RHEA:15841]
Step 2 of 3: 6-phosphogluconolactonase (EC 3.1.1.31). Genes: pgl (ABB29_01195, A0A0R0CRW0)
  6-phospho-D-glucono-1,5-lactone + H2O = 6-phospho-D-gluconate + H(+) [RHEA:12556]

Not placed at a step:
Other members. Genes: ABB29_06980 (A0A0R0CJA9)
